Organism: Citrus sinensis
Source: SweetorangeCyc enzyme list, placed on PMN pathways by enzyme name (computationally predicted pathway/genome database)

Reactions in order:
1. hν [cytosol] + 2 plastoquinone + 4 H+ [out] + 2 H2O [in] => 2 plastoquinol + 4 H+ [in] + dioxygen [in] (EC 1.10.3.9)
   enzyme: photosystem II, encoded by ORANGE1.1G026590M.G, ORANGE1.1G032633M.G, ORANGE1.1G033308M.G, ORANGE1.1G023424M.G, ORANGE1.1G025184M.G, ORANGE1.1G024710M.G, ORANGE1.1G033248M.G, ORANGE1.1G037213M.G, ORANGE1.1G029051M.G, ORANGE1.1G016235M.G, ORANGE1.1G020921M.G, ORANGE1.1G012924M.G, ORANGE1.1G023653M.G, ORANGE1.1G030036M.G
2. a plastoquinol + 2 oxidized plastocyanin [in] + 2 H+ [out] => a plastoquinone + 4 H+ [in] + 2 reduced plastocyanin [in] (EC 7.1.1.6)
   enzyme: plastoquinol-plastocyanin reductase, encoded by ORANGE1.1G027005M.G
3. hν [cytosol] + a reduced plastocyanin [in] + an oxidized ferredoxin [iron-sulfur] cluster [out] => an oxidized plastocyanin [in] + a reduced ferredoxin [iron-sulfur] cluster [out] (EC 1.97.1.12)
   enzyme: photosystem I, encoded by ORANGE1.1G032156M.G, ORANGE1.1G031508M.G, ORANGE1.1G030898M.G, ORANGE1.1G042855M.G, ORANGE1.1G026929M.G, ORANGE1.1G032153M.G, ORANGE1.1G033067M.G, ORANGE1.1G029577M.G
4. NADP+ [out] + H+ [out] + 2 reduced ferredoxin [iron-sulfur] cluster [out] <=> 2 oxidized ferredoxin [iron-sulfur] cluster [out] + NADPH [out] (EC 1.18.1.2)
   enzyme: ferredoxin-NADP+ reductase, encoded by ORANGE1.1G017070M.G, ORANGE1.1G043022M.G

Genes (25): ORANGE1.1G026590M.G, ORANGE1.1G032633M.G, ORANGE1.1G033308M.G, ORANGE1.1G023424M.G, ORANGE1.1G025184M.G, ORANGE1.1G024710M.G, ORANGE1.1G033248M.G, ORANGE1.1G037213M.G, ORANGE1.1G029051M.G, ORANGE1.1G016235M.G, ORANGE1.1G020921M.G, ORANGE1.1G012924M.G, ORANGE1.1G023653M.G, ORANGE1.1G030036M.G, ORANGE1.1G027005M.G, ORANGE1.1G032156M.G, ORANGE1.1G031508M.G, ORANGE1.1G030898M.G, ORANGE1.1G042855M.G, ORANGE1.1G026929M.G, ORANGE1.1G032153M.G, ORANGE1.1G033067M.G, ORANGE1.1G029577M.G, ORANGE1.1G017070M.G, ORANGE1.1G043022M.G

The pathway described above is: photosynthesis light reactions

Identifier: PWY-101
Pathway class: Electron Transfer Chains; Photosynthesis
Part of: oxygenic photosynthesis
Expected taxonomic range: Cyanobacteriota; Dictyochophyceae; Glaucocystophyceae; Chlorarachniophyceae; Raphidophyceae; Eustigmatophyceae; Dinophyceae; Chromerida; Bacillariophyta; Cryptophyta; Haptophyceae; Xanthophyceae; Chlorophyta; Euglenozoa; Rhodophyta; Phaeophyceae; Chrysophyceae; Bacteria; Viridiplantae
Evidence in the reference record: experimental

Summary (from the reference record of this pathway):
Photosynthesis is composed of two processes, the light reactions and the dark reactions. The light reactions take place in the two photosystems - photosystem I and photosystem II, where light energy is harvested and is used to power the transfer of electrons from water, via a series of electron donors and acceptors, to the final acceptor NADP+, which is reduced to NADPH. The NADPH generated by the light reactions is used for sugar synthesis in the dark reactions. The light reactions also generate a proton motive force across the thylakoid membrane, and the proton gradient is used to synthesize ATP. There are two general chemical reactions involved in the light reactions: water oxidation in photosystem II, and NADP reduction in photosystem I. Both of the photosystems are large multiprotein complexes contained within the thylakoid membranes of all types of plants, algae and cyanobacteria, and both photosystems capture the light by means of large antennae systems, consisting of chlorophylls and carotenoids. Photosystem II (PSII) utilizes solar energy for splitting water molecules, and transfers the electrons obtained from the water molecule via an electron transfer chain that ends with a plastoquinone. The excitation of the photosystem II reaction center (RC) via light absorption by chlorophylls in the antenna drives the transfer of a very high potential electron from the cluster of four chlorophylls bound to the D1- and D2-proteins (known as P680) to a pheophytin acceptor, resulting in a P680* radical. The radical transfers the electron to a firmly bound a plastoquinone (PQ) called QA, which transfers it to a second, not firmly bound PQ, called QB. When QB is fully reduced and protonated to PLASTOQUINOL-1 (PQH2) form, it diffuses from the QB-binding site into the lipid matrix of the membrane (for more information see photosystem II). The path between the two photosystems is not direct. The QB plastoquinone first transfers the electrons to a third complex, the plastoquinol--plastocyanin reductase (better known as the cytochrome b6f complex monomer), where the electrons are transferred to the protein plastocyanin. Finally plastocyanin travels to photosystem I, and delivers the electrons to one of its components, P700, which is located on the inside of the thylakoids (the lumen). photosystem I (PS I) catalyzes the light driven electron transfer from plastocyanin to a ferredoxin, which is on the stromal side of the membrane. As in photosystem II, photosystem I performs both light capturing and electron transfer. The light capturing is performed by the large antenna system that consists of 90 antenna chlorophylls and 22 carotenoids. The electron transport chain consists of six chlorophylls, two phylloquinones and three [4Fe-4S] iron-sulfur clusters. The electron transfer chain of PS I starts with P700, a heterodimer of a chlorophyll a and a chlorophyll a' (the C13 epimer of chlorophyll a). As in photosystem II, a high energy electron is removed from P700 after excitation by light, and that electron is transferred through the system. The role of the electron delivered from photosystem II by plastocyanin is to re-reduce P700. From P700 the electron is transferred stepwise to A (a chlorophyll a molecule), A0 (another chlorophyll a molecule), A1 (a phylloquinone molecule) and then through three 4Fe4S clusters, named FX, FA and FB. From the terminal 4Fe4S cluster, FB, the electron is transferred to the 2Fe2S cluster of a ferredoxin, which leaves photosystem I and transfers the electron to the ferredoxin-NADP oxidoreductase (EC 1.18.1.2), where NADP+ is finally reduced to NADPH. Under conditions of iron limitation, a flavodoxin may replace the ferredoxin [PMID 15977059]. Cyanobacterial PS I can exist in both trimeric and monomeric forms. The trimeric form has been shown to be the prominent oligomeric state at low light intensity. The monomeric unit of PSI from Synechococcus elongatus consists of 12 protein subunits, to which 127 cofactors are non-covalently bound. Some components of photosystem I and photosystem II in plants are different from those in photosynthetic microbes.
